Biotin metabolism - Methylomonas stagni
KEGG pathway msta00780
Organism: Methylomonas stagni (Prokaryotes > Bacteria > other Gammaproteobacteria > Methylomonas)
Projected from a reference pathway through KEGG orthologs, so not all of it need apply to this organism.
Only part of this genome's gene assignments is listed here.
Class: Metabolism > Metabolism of cofactors and vitamins

[Reactions]
  Malonyl-[acp] methyl ester => 3-Ketoglutaryl-[acp] methyl ester. Malonyl-[acp] methyl ester + Malonyl-[acyl-carrier protein] <=> 3-Ketoglutaryl-[acp] methyl ester + CO2 + Acyl-carrier protein (R10115, EC 2.3.1.179). Catalysed by 3-oxoacyl-[acyl-carrier-protein] synthase II: fabF (ACP4CD_02160).
  Glutaryl-[acp] methyl ester => 3-Ketopimeloyl-[acp] methyl ester. Glutaryl-[acp] methyl ester + Malonyl-[acyl-carrier protein] <=> 3-Ketopimeloyl-[acp] methyl ester + CO2 + Acyl-carrier protein (R10119, EC 2.3.1.179). Catalysed by 3-oxoacyl-[acyl-carrier-protein] synthase II: fabF.
  Pimeloyl-[acyl-carrier protein] methyl ester => Pimeloyl-[acyl-carrier protein]. Pimeloyl-[acyl-carrier protein] methyl ester + H2O <=> Pimeloyl-[acyl-carrier protein] + Methanol (R09725, EC 3.1.1.85). Catalysed by pimeloyl-[acyl-carrier protein] methyl ester esterase: bioH (ACP4CD_03710).
